# Tryptophan metabolism - Campylobacter avium
KEGG pathway cavi00380
Organism: Campylobacter avium (Prokaryotes > Bacteria > Campylobacterota > Campylobacter)
Projected from a reference pathway through KEGG orthologs, so not all of it need apply to this organism.
Class: Metabolism > Amino acid metabolism

[Reactions]
* 3-Hydroxyanthranilate => Cinnavalininate. 2 3-Hydroxyanthranilate + 4 Oxygen <=> Cinnavalininate + 2 Superoxide + 2 Hydrogen peroxide + 2 H+ (R02670, EC 1.11.1.6). Catalysed by catalase: katA (CAV_1644).
* 3-Indoleacetonitrile => Indole-3-acetate. 3-Indoleacetonitrile + 2 H2O <=> Indole-3-acetate + Ammonia (R03093, EC 3.5.5.1). Catalysed by nitrilase: CAV_0361.
